Pathway: Integrated stress response (ISR) signaling pathway - Corynebacterium incognitum
KEGG pathway cik04156
Organism: Corynebacterium incognitum (Prokaryotes > Bacteria > Actinomycetota > Corynebacterium)
Genes are placed on KEGG's reference pathway by orthology. The organism may not use every step.
Only part of this genome's gene assignments is listed here.
Class: Cellular Processes > Cell growth and death

Genes:
* dnaK (H0194_04420): molecular chaperone DnaK [K04043]
* groL (H0194_04155): chaperonin GroEL [K04077; EC 5.6.1.7]
* groL (H0194_07755): chaperonin GroEL [K04077; EC 5.6.1.7]
